Organism: Callithrix jacchus

Ligands in cell-cell communication lists:
1. KISS1: listed by ConnectomeDB2025; inferred from the human pair; PMID 24900254
2. NPFF: listed by ConnectomeDB2025; inferred from the human pair; PMID 11024015, 11481330, 12242085, 17011599
3. NPVF: listed by ConnectomeDB2025; inferred from the human pair; PMID 11481330
4. PRLH: listed by ConnectomeDB2025; inferred from the human pair; PMID 23911743
5. QRFP: listed by ConnectomeDB2025; inferred from the human pair; PMID 23911743

Receptor: NPFFR1